A KEGG organism pathway
Organism: Paraburkholderia edwinii (Prokaryotes > Bacteria > Betaproteobacteria > Paraburkholderia)
The steps and any description are KEGG's general ones. This genome's genes are matched to them by orthology.

[Reaction sequence 1]
1. Acetyl-CoA + Oxaloacetate <=> Citrate. Citrate + CoA <=> Acetyl-CoA + H2O + Oxaloacetate (R00351, EC 2.3.3.1). Catalysed by citrate synthase: KZJ38_19720, KZJ38_27990, gltA (KZJ38_34280), gltA (KZJ38_36225).
2. Citrate <=> Isocitrate. Citrate <=> cis-Aconitate + H2O (R01325, EC 4.2.1.3). Catalysed by aconitate hydratase: acnA (KZJ38_36285). Then: Isocitrate <=> cis-Aconitate + H2O (R01900, EC 4.2.1.3). Catalysed by aconitate hydratase: acnA. Alternatively: Citrate <=> Isocitrate (R01324, EC 4.2.1.3). Catalysed by aconitate hydratase: acnA.
3. Isocitrate => 2-Oxoglutarate. Isocitrate + NADP+ <=> Oxalosuccinate + NADPH + H+ (R01899, EC 1.1.1.42). Catalysed by isocitrate dehydrogenase: KZJ38_11955, icd (KZJ38_19640). Then: Oxalosuccinate <=> 2-Oxoglutarate + CO2 (R00268, EC 1.1.1.42). Catalysed by isocitrate dehydrogenase: KZJ38_11955, icd. Alternatively: Isocitrate + NADP+ <=> 2-Oxoglutarate + CO2 + NADPH + H+ (R00267, EC 1.1.1.42). Catalysed by isocitrate dehydrogenase: KZJ38_11955, icd.
4. 2-Oxoglutarate + Enzyme N6-(lipoyl)lysine => [Dihydrolipoyllysine-residue succinyltransferase] S-succinyldihydrolipoyllysine. 2-Oxoglutarate + Thiamin diphosphate <=> 3-Carboxy-1-hydroxypropyl-ThPP + CO2 (R00621, EC 1.2.4.2). Catalysed by 2-oxoglutarate dehydrogenase E1 component: KZJ38_09400. Then: 3-Carboxy-1-hydroxypropyl-ThPP + Enzyme N6-(lipoyl)lysine <=> [Dihydrolipoyllysine-residue succinyltransferase] S-succinyldihydrolipoyllysine + Thiamin diphosphate (R03316, EC 1.2.4.2). Catalysed by 2-oxoglutarate dehydrogenase E1 component: KZJ38_09400. Alternatively: 2-Oxoglutarate + Enzyme N6-(lipoyl)lysine <=> [Dihydrolipoyllysine-residue succinyltransferase] S-succinyldihydrolipoyllysine + CO2 (R01700, EC 1.2.4.2). Catalysed by 2-oxoglutarate dehydrogenase E1 component: KZJ38_09400.
5. [Dihydrolipoyllysine-residue succinyltransferase] S-succinyldihydrolipoyllysine <=> Succinyl-CoA + Enzyme N6-(dihydrolipoyl)lysine. Succinyl-CoA + Enzyme N6-(dihydrolipoyl)lysine <=> CoA + [Dihydrolipoyllysine-residue succinyltransferase] S-succinyldihydrolipoyllysine (R02570, EC 2.3.1.61). Catalysed by 2-oxoglutarate dehydrogenase E2 component (dihydrolipoamide succinyltransferase): odhB (KZJ38_09405).
6. Enzyme N6-(dihydrolipoyl)lysine <=> Enzyme N6-(lipoyl)lysine. Enzyme N6-(dihydrolipoyl)lysine + NAD+ <=> Enzyme N6-(lipoyl)lysine + NADH + H+ (R07618, EC 1.8.1.4). Catalysed by dihydrolipoyl dehydrogenase: lpdA (KZJ38_09410), lpdA (KZJ38_14250), KZJ38_33225.
7. Succinyl-CoA <=> Succinate. ATP + Succinate + CoA <=> ADP + Orthophosphate + Succinyl-CoA (R00405, EC 6.2.1.5). Catalysed by succinyl-CoA synthetase alpha subunit: sucD (KZJ38_20285), sucD (KZJ38_29585); succinyl-CoA synthetase beta subunit: sucC (KZJ38_20290), sucC (KZJ38_29590).
8. Succinate <=> Fumarate. Quinone + Succinate <=> Hydroquinone + Fumarate (R02164, EC 1.3.5.1). Catalysed by succinate dehydrogenase flavoprotein subunit: sdhA (KZJ38_36240); succinate dehydrogenase iron-sulfur subunit: KZJ38_11610, KZJ38_36235; succinate dehydrogenase cytochrome b subunit: sdhC (KZJ38_36250); succinate dehydrogenase membrane anchor subunit: sdhD (KZJ38_36245); succinate dehydrogenase flavoprotein subunit: KZJ38_22680; succinate dehydrogenase iron-sulfur subunit: KZJ38_22705; succinate dehydrogenase subunit C: KZJ38_22700; succinate dehydrogenase subunit D: sdhC (KZJ38_22695).
9. Fumarate <=> (S)-Malate. (S)-Malate <=> Fumarate + H2O (R01082, EC 4.2.1.2). Catalysed by fumarate hydratase, class I: KZJ38_08695; fumarate hydratase, class II: fumC (KZJ38_06700), fumC (KZJ38_24295).
10. (S)-Malate <=> Oxaloacetate. (S)-Malate + NAD+ <=> Oxaloacetate + NADH + H+ (R00342, EC 1.1.1.37). Catalysed by malate dehydrogenase: KZJ38_36260.

[Reaction sequence 2]
1. Pyruvate + Thiamin diphosphate => 2-(alpha-Hydroxyethyl)thiamine diphosphate. Pyruvate + Thiamin diphosphate <=> 2-(alpha-Hydroxyethyl)thiamine diphosphate + CO2 (R00014, EC 1.2.4.1). Catalysed by pyruvate dehydrogenase E1 component: mdeB (KZJ38_10860), aceE (KZJ38_14260).
2. 2-(alpha-Hydroxyethyl)thiamine diphosphate + Enzyme N6-(lipoyl)lysine <=> [Dihydrolipoyllysine-residue acetyltransferase] S-acetyldihydrolipoyllysine + Thiamin diphosphate (R03270, EC 1.2.4.1). Catalysed by pyruvate dehydrogenase E1 component: mdeB, aceE.
3. [Dihydrolipoyllysine-residue acetyltransferase] S-acetyldihydrolipoyllysine <=> Acetyl-CoA + Enzyme N6-(dihydrolipoyl)lysine. Acetyl-CoA + Enzyme N6-(dihydrolipoyl)lysine <=> CoA + [Dihydrolipoyllysine-residue acetyltransferase] S-acetyldihydrolipoyllysine (R02569, EC 2.3.1.12). Catalysed by pyruvate dehydrogenase E2 component (dihydrolipoyllysine-residue acetyltransferase): aceF (KZJ38_14255), KZJ38_35270.
* Alternative to steps 1-3: Pyruvate => Acetyl-CoA. Pyruvate + CoA + NAD+ <=> Acetyl-CoA + CO2 + NADH + H+ (R00209, EC 1.2.1.104). Catalysed by pyruvate dehydrogenase E1 component: mdeB, aceE; dihydrolipoyl dehydrogenase: lpdA, KZJ38_33225; pyruvate dehydrogenase E2 component (dihydrolipoyllysine-residue acetyltransferase): aceF, KZJ38_35270.
4. Enzyme N6-(dihydrolipoyl)lysine <=> Enzyme N6-(lipoyl)lysine. Reaction R07618 (lpdA, KZJ38_33225), as in step 6 of reaction sequence 1.

[Further reactions]
* Oxaloacetate => Phosphoenolpyruvate. GTP + Oxaloacetate <=> GDP + Phosphoenolpyruvate + CO2 (R00431, EC 4.1.1.32). Catalysed by phosphoenolpyruvate carboxykinase (GTP): KZJ38_00790.
* Oxaloacetate => Phosphoenolpyruvate. ITP + Oxaloacetate <=> IDP + Phosphoenolpyruvate + CO2 (R00726, EC 4.1.1.32). Catalysed by phosphoenolpyruvate carboxykinase (GTP): KZJ38_00790.

The pathway described above: Citrate cycle (TCA cycle) - Paraburkholderia edwinii
KEGG pathway pew00020
Class: Metabolism > Carbohydrate metabolism

[Modules complete in this genome]
* Citrate cycle, first carbon oxidation, oxaloacetate => 2-oxoglutarate (M00010)
* Citrate cycle, second carbon oxidation, 2-oxoglutarate => oxaloacetate (M00011)
* Gluconeogenesis, oxaloacetate => fructose-6P (M00003)
* Citrate cycle (TCA cycle, Krebs cycle) (M00009)
* Pyruvate oxidation, pyruvate => acetyl-CoA (M00307)
* Methylcitrate cycle (M00982)
